One subsystem of EMBL GEMs Lactobacillus ginsenosidimutans EMML 3041, a genome-scale metabolic model of Lactobacillus ginsenosidimutans EMML 3041: 3 reactions and 2 genes.
The model file names no subsystems; reactions are grouped by the subsystem or pathway that their identifiers have in BiGG, VMH, KEGG or MetaCyc, so a group may be only a fragment of its pathway.

reaction | equation | compartment | EC | gene rule | PMID
HSDx | L-Homoserine + Nicotinamide adenine dinucleotide ⇌ L-Aspartate 4-semialdehyde + H+ + Nicotinamide adenine dinucleotide - reduced | cytosol | 1.1.1.3 | WP_048702523.1 | -
L-allo-Threonine Aldolase | L-Allo-threonine → Acetaldehyde + Glycine | cytosol | 4.1.2.5 | WP_048702579.1 | -
Threonine aldolase | L-Threonine → Acetaldehyde + Glycine | cytosol | 4.1.2.5 | WP_048702579.1 | -

Subsystem: Glycine, serine, alanine, and threonine metabolism